Riboflavin biosynthesis in Sphingobium indicum BiD32

Class: Cofactor biosynthesis. Proteins placed by automatic annotation (unreviewed entries).

Sub-pathway: 2-hydroxy-3-oxobutyl phosphate from D-ribulose 5-phosphate
Step 1 of 1: 3,4-dihydroxy-2-butanone-4-phosphate synthase (EC 4.1.99.12). Genes: ribB (EBBID32_12050, N1MMN7)
  D-ribulose 5-phosphate = (2S)-2-hydroxy-3-oxobutyl phosphate + formate + H(+) [RHEA:18457]

Sub-pathway: 5-amino-6-(D-ribitylamino)uracil from GTP
Step 1 of 4: GTP cyclohydrolase II (EC 3.5.4.25). Genes: ribA (EBBID32_45810, N1MXI8)
  GTP + 4 H2O = 2,5-diamino-6-hydroxy-4-(5-phosphoribosylamino)-pyrimidine + formate + 2 phosphate + 3 H(+) [RHEA:23704]

Sub-pathway: riboflavin from 2-hydroxy-3-oxobutyl phosphate and 5-amino-6-(D-ribitylamino)uracil
Step 1 of 2: 6,7-dimethyl-8-ribityllumazine synthase (EC 2.5.1.78). Genes: ribH (EBBID32_12040, N1MIT1)
  (2S)-2-hydroxy-3-oxobutyl phosphate + 5-amino-6-(D-ribitylamino)uracil = 6,7-dimethyl-8-(1-D-ribityl)lumazine + phosphate + 2 H2O + H(+) [RHEA:26152]

Not placed at a step:
Other members. Genes: EBBID32_12070 (N1MJC6)
